Organism: Carica papaya
Source: MapMan bin assignment (PLAZA 5.0)

Genes assigned to this bin (1):
- Cpa.g.sc37.134

MapMan bin: Chromatin organisation > nucleosome remodeling > ISWI chromatin remodeling complexes > ISWI-CDM complex > component MSI3
Identifier: 12.4.2.2.2
Parent bin: Chromatin organisation > nucleosome remodeling > ISWI chromatin remodeling complexes > ISWI-CDM complex
